Organism: Pseudomonas duriflava. Proteins placed by automatic annotation (unreviewed entries).

Sub-pathway: GMP from XMP (L-Gln route)
Step 1 of 1: GMP synthase (glutamine-hydrolyzing) (EC 6.3.5.2). Genes: guaA (IQ22_01387, A0A562QFD6)
  XMP + L-glutamine + ATP + H2O = GMP + L-glutamate + AMP + diphosphate + 2 H(+) [RHEA:11680]

Pathway: GMP biosynthesis (purine metabolism) in Pseudomonas duriflava.
